Pathway: Pertussis - Pseudazoarcus pumilus
KEGG pathway atw05133
Organism: Pseudazoarcus pumilus (Prokaryotes > Bacteria > Betaproteobacteria > Pseudazoarcus)
Derived from the reference map by orthology, which does not show that the pathway is active here.
Class: Human Diseases > Infectious disease: bacterial

Genes
  C0099_12435: channel protein TolC [K12340]
